MapMan bin: RNA biosynthesis > RNA polymerase II-dependent transcription > transcription co-activation > TAF module shared with SAGA/TFIId complexes > component TAF10
Species: Spirodela polyrhiza
Database: MapMan bin assignment (PLAZA 5.0)
Identifier: 15.3.4.1.4
Parent bin: RNA biosynthesis > RNA polymerase II-dependent transcription > transcription co-activation > TAF module shared with SAGA/TFIId complexes

Genes assigned to this bin (1):
- Spipo10G0041200
